Organism: Mycolicibacterium brisbanense. Proteins placed by automatic annotation (unreviewed entries).

Sub-pathway: L-homocysteine from O-succinyl-L-homoserine
Step 1 of 1. Genes: metZ (RMCB_3209, A0A100VZZ4)
  O-succinyl-L-homoserine + hydrogen sulfide = L-homocysteine + succinate [RHEA:27826]

Sub-pathway: L-homoserine from L-aspartate
Step 1 of 3: aspartate kinase (EC 2.7.2.4). Genes: RMCB_5508 (A0A117I7A9)
  L-aspartate + ATP = 4-phospho-L-aspartate + ADP [RHEA:23776]
Step 2 of 3: aspartate-semialdehyde dehydrogenase (EC 1.2.1.11). Genes: asd (RMCB_5509, A0A117I7A7)
  L-aspartate 4-semialdehyde + phosphate + NADP(+) = 4-phospho-L-aspartate + NADPH + H(+) [RHEA:24284]
Step 3 of 3: homoserine dehydrogenase (EC 1.1.1.3). Genes: RMCB_0382 (A0A100VUU4)
  L-homoserine + NAD(+) = L-aspartate 4-semialdehyde + NADH + H(+) [RHEA:15757]
  L-homoserine + NADP(+) = L-aspartate 4-semialdehyde + NADPH + H(+) [RHEA:15761]

Sub-pathway: L-methionine from L-homocysteine (MetE route)
Step 1 of 1: 5-methyltetrahydropteroyltriglutamate--homocysteine S-methyltransferase (EC 2.1.1.14). Genes: metE (RMCB_3683, A0A100W0Y1)
  5-methyltetrahydropteroyltri-L-glutamate + L-homocysteine = tetrahydropteroyltri-L-glutamate + L-methionine [RHEA:21196]

Sub-pathway: L-methionine from L-homocysteine (MetH route)
Step 1 of 1: methionine synthase (EC 2.1.1.13). Genes: RMCB_4336 (A0A117I6K3)
  (6S)-5-methyl-5,6,7,8-tetrahydrofolate + L-homocysteine = (6S)-5,6,7,8-tetrahydrofolate + L-methionine [RHEA:11172]

Sub-pathway: O-acetyl-L-homoserine from L-homoserine
Step 1 of 1: homoserine O-acetyltransferase (EC 2.3.1.31). Genes: metXA (RMCB_3996, A0A124E0A7)
  L-homoserine + acetyl-CoA = O-acetyl-L-homoserine + CoA [RHEA:13701]

Pathway: L-methionine biosynthesis via de novo pathway (amino-acid biosynthesis) in Mycolicibacterium brisbanense.
